Organism: Stachybotrys chartarum IBT 7711. Proteins placed by automatic annotation (unreviewed entries).

Other members. Genes: S7711_08830 (A0A084AYS3)

Pathway: protein lipoylation via exogenous pathway (protein modification) in Stachybotrys chartarum IBT 7711.
